One subsystem of EMBL GEMs Massiliomicrobiota timonensis An13, a genome-scale metabolic model of Massiliomicrobiota timonensis An13: 3 reactions and 2 genes.
The model file names no subsystems; reactions are grouped by the subsystem or pathway that their identifiers have in BiGG, VMH, KEGG or MetaCyc, so a group may be only a fragment of its pathway.

reaction | equation | compartment | EC | gene rule | PMID
HSDx | L-Homoserine + NAD+ ⇌ L-Aspartate 4-semialdehyde + H+ + NADH | cytosol | 1.1.1.3 | WP_087357774.1 | -
L-allo-Threonine Aldolase | L-Allo-threonine → Acetaldehyde + Glycine | cytosol | 4.1.2.5 | - | -
Threonine aldolase | L-Threonine → Acetaldehyde + Glycine | cytosol | 4.1.2.5 | WP_087358184.1 | -

Subsystem: Glycine, serine, alanine, and threonine metabolism